# Hedgehog signaling pathway - fly - Hylobates moloch (silvery gibbon)
KEGG pathway hmh04341
Organism: Hylobates moloch (silvery gibbon) (Eukaryotes > Animals > Mammals > Primates)
Derived from the reference map by orthology, which does not show that the pathway is active here.
Class: Environmental Information Processing > Signal transduction

Interactions and regulation (reference wiring, genes placed by orthology):
Key: -> activation, -| inhibition, => induced expression, =| repressed expression, --- binding, -+- dissociation, ..> indirect effect, -/- lost interaction, ... state change.
PTCH1 -| SMO
SMURF2/SMURF1 -> PTCH1
STK36 -| SUFU
GRK4/GRK6/GRK5 -> SMO (phosphorylation)
PRKACG/PRKACB/PRKACA -> SMO (phosphorylation)
CSNK1A1L group (CSNK1A1L, CSNK1A1, CSNK1G3, CSNK1G1, CSNK1G2, CSNK1E) -> SMO (phosphorylation)

Genes:
GSK3B (116466895): glycogen synthase kinase-3 beta isoform X1 [K03083; EC 2.7.11.26]
SKP1 (116471506): S-phase kinase-associated protein 1 [K03094]
116472739: S-phase kinase-associated protein 1-like [K03094]
116470866: LOW QUALITY PROTEIN: cullin-1 [K03347]
CUL1 (116814485): cullin-1 [K03347]
FBXW11 (116471847): F-box/WD repeat-containing protein 11 isoform X1 [K03362]
BTRC (116484796): F-box/WD repeat-containing protein 1A isoform X1 [K03362]
RBX1 (116458544): E3 ubiquitin-protein ligase RBX1 [K03868; EC 2.3.2.32]
CUL3 (116810179): cullin-3 isoform X1 [K03869]
PRKACG (116458418): LOW QUALITY PROTEIN: cAMP-dependent protein kinase catalytic subunit gamma [K04345; EC 2.7.11.11]
PRKACB (116469844): cAMP-dependent protein kinase catalytic subunit beta isoform X1 [K04345; EC 2.7.11.11]
PRKACA (116478588): cAMP-dependent protein kinase catalytic subunit alpha isoform X1 [K04345; EC 2.7.11.11]
BMP4 (116485021): bone morphogenetic protein 4 isoform X1 [K04662]
SMURF2 (116459283): E3 ubiquitin-protein ligase SMURF2 isoform X1 [K04678; EC 2.3.2.26]
SMURF1 (116810891): E3 ubiquitin-protein ligase SMURF1 isoform X1 [K04678; EC 2.3.2.26]
PTCH1 (116475280): protein patched homolog 1 isoform X1 [K06225]
SMO (116814346): protein smoothened isoform X1 [K06226]
STK36 (116810289): serine/threonine-protein kinase 36 isoform X1 [K06228; EC 2.7.11.1]
SUFU (116484211): suppressor of fused homolog isoform X1 [K06229]
GRK4 (116457082): G protein-coupled receptor kinase 4 isoform X5 [K08291; EC 2.7.11.16]
GRK6 (116471889): G protein-coupled receptor kinase 6 isoform X1 [K08291; EC 2.7.11.16]
GRK5 (116482945): G protein-coupled receptor kinase 5 isoform X1 [K08291; EC 2.7.11.16]
CSNK1A1L (116467072): casein kinase I [K08957; EC 2.7.11.1]
CSNK1A1 (116471700): casein kinase I isoform X3 [K08957; EC 2.7.11.1]
CSNK1G3 (116470882): casein kinase I isoform X1 [K08958; EC 2.7.11.1]
CSNK1G1 (116482419): casein kinase I isoform X2 [K08958; EC 2.7.11.1]
CSNK1G2 (116484020): casein kinase I isoform X2 [K08958; EC 2.7.11.1]
CSNK1E (116459388): casein kinase I isoform X1 [K08960; EC 2.7.11.1]
EN1 (116462980): homeobox protein engrailed [K09319]
EN2 (116809358): homeobox protein engrailed [K09319]
SPOPL (116462900): speckle-type POZ protein-like isoform X1 [K10523]
SPOP (116474663): speckle-type POZ protein [K10523]
HHAT (116457652): protein-cysteine N-palmitoyltransferase HHAT isoform X2 [K24678; EC 2.3.1.-]
DISP1 (116457608): protein dispatched homolog 1 [K24680]
